Transport, Outer Membrane Porin in Sporomusa ovata DSM 2662
Subsystem of EMBL GEMs Sporomusa ovata DSM 2662, a genome-scale metabolic model of Sporomusa ovata DSM 2662. It holds 166 reactions and 2 genes.
The model file names no subsystems; reactions are grouped by the subsystem or pathway that their identifiers have in BiGG, VMH, KEGG or MetaCyc, so a group may be only a fragment of its pathway.

reaction | equation | compartment | EC | gene rule | PMID
(S)-Propane-1,2-diol transport via diffusion (extracellular to periplasm) | (S)-Propane-1,2-diol [extracellular space] <-> (S)-Propane-1,2-diol [periplasm] | several | - | WP_021169295.1 | -
23cAMP transport via diffusion (extracellular to periplasm) | 2',3'-Cyclic AMP [extracellular space] <-> 2',3'-Cyclic AMP [periplasm] | several | - | WP_021169295.1 | -
23cCMP transport via diffusion (extracellular to periplasm) | 2',3'-Cyclic CMP [extracellular space] <-> 2',3'-Cyclic CMP [periplasm] | several | - | WP_021169295.1 | -
23cGMP transport via diffusion (extracellular to periplasm) | 2',3'-Cyclic GMP [extracellular space] <-> 2',3'-Cyclic GMP [periplasm] | several | - | WP_021169295.1 | -
23cUMP transport via diffusion (extracellular to periplasm) | 2',3'-Cyclic UMP [extracellular space] <-> 2',3'-Cyclic UMP [periplasm] | several | - | WP_021169295.1 | -
2,3-diaminopropionate transport via diffusion | 2,3-diaminopropionate [extracellular space] <-> 2,3-diaminopropionate [periplasm] | several | - | WP_021169295.1 | -
3AMP transport via diffusion (extracellular to periplasm) | 3'-AMP [extracellular space] <-> 3'-AMP [periplasm] | several | - | WP_021169295.1 | -
3CMP transport via diffusion (extracellular to periplasm) | 3'-cmp [extracellular space] <-> 3'-cmp [periplasm] | several | - | WP_021169295.1 | -
3GMP transport via diffusion (extracellular to periplasm) | 3'-GMP [extracellular space] <-> 3'-GMP [periplasm] | several | - | WP_021169295.1 | -
3 hydroxyphenylacetic acid transport via diffusion extracellular to periplasm | 3 Hydroxyphenylacetic acid [extracellular space] <-> 3 Hydroxyphenylacetic acid [periplasm] | several | - | WP_021169295.1 | -
LalaDgluMdap (tripeptide) transport via diffusion (extracellular to periplasm) | L-alanine-D-glutamate-meso-2,6-diaminoheptanedioate [extracellular space] <-> L-alanine-D-glutamate-meso-2,6-diaminoheptanedioate [periplasm] | several | - | WP_021169295.1 | -
3UMP transport via diffusion (extracellular to periplasm) | 3'-UMP [extracellular space] <-> 3'-UMP [periplasm] | several | - | WP_021169295.1 | -
4-hydroxy-benzyl alcohol transport via diffusion (extracellular to periplasm) | 4-Hydroxy-benzyl alcohol [extracellular space] <-> 4-Hydroxy-benzyl alcohol [periplasm] | several | - | WP_021166934.1 | -
4-hydroxyphenylacetaldehyde transport via diffusion (extracellular to periplasm) | 4-Hydroxyphenylacetaldehyde [extracellular space] <-> 4-Hydroxyphenylacetaldehyde [periplasm] | several | - | WP_021169295.1 | -
LalaDgluMdapDala (pentapeptide) transport via diffusion (extracellular to periplasm) | L-alanine-D-glutamate-meso-2,6-diaminoheptanedioate-D-alanine [extracellular space] <-> L-alanine-D-glutamate-meso-2,6-diaminoheptanedioate-D-alanine [periplasm] | several | - | WP_021169295.1 | -
4-aminobutyrate transport via diffusion (extracellular to periplasm) | 4-Aminobutanoate [extracellular space] <-> 4-Aminobutanoate [periplasm] | several | - | WP_021169295.1 | -
Acetaldehyde transport via diffusion (extracellular to periplasm) | Acetaldehyde [extracellular space] <-> Acetaldehyde [periplasm] | several | - | WP_021169295.1 | -
N-acetylmuramate transport via diffusion (extracellular to periplasm) | N-Acetylmuramate [extracellular space] -> N-Acetylmuramate [periplasm] | several | - | WP_021169295.1 | -
O-Acetyl-L-serine transport via diffusion (extracellular to periplasm) | O-Acetyl-L-serine [extracellular space] <-> O-Acetyl-L-serine [periplasm] | several | - | WP_021169295.1 | -
Acetate transport via diffusion (extracellular to periplasm) | Acetate [extracellular space] <-> Acetate [periplasm] | several | - | WP_021166934.1 or WP_021169295.1 | -
Adenine transport via diffusion (extracellular to periplasm) | Adenine [extracellular space] <-> Adenine [periplasm] | several | - | WP_021169295.1 | -
Agmatine transport via diffusion (extracellular to periplasm) | Agmatine [extracellular space] <-> Agmatine [periplasm] | several | - | WP_021169295.1 | -
D-alanyl-D-alanine (DalaDala) transport via diffusion (extracellular to periplasm) | D-Alanyl-D-alanine [extracellular space] <-> D-Alanyl-D-alanine [periplasm] | several | - | WP_021169295.1 | -
L-alanine transport via diffusion (extracellular to periplasm) | L-Alanine [extracellular space] <-> L-Alanine [periplasm] | several | - | WP_021169295.1 | -
GlcNAc-anhMurNAc transport via diffusion (extracellular to periplasm) | N-Acetyl-D-glucosamine(anhydrous)N-Acetylmuramic acid [extracellular space] <-> N-Acetyl-D-glucosamine(anhydrous)N-Acetylmuramic acid [periplasm] | several | - | WP_021169295.1 | -
L-arabinose transport via diffusion (extracellular to periplasm) | L-Arabinose [extracellular space] <-> L-Arabinose [periplasm] | several | - | WP_021169295.1 | -
Arbutin transport via diffusion (extracellular to periplasm) | Arbutin [extracellular space] -> Arbutin [periplasm] | several | - | WP_021169295.1 | -
L-arginine transport via diffusion (extracellular to periplasm) | L-Arginine [extracellular space] <-> L-Arginine [periplasm] | several | - | WP_021169295.1 | -
L-asparagine transport via diffusion (extracellular to periplasm) | L-Asparagine [extracellular space] <-> L-Asparagine [periplasm] | several | - | WP_021169295.1 | -
Arsenite transport via diffusion (extracellular to periplasm) | Arsenite [extracellular space] <-> Arsenite [periplasm] | several | - | WP_021169295.1 | -
L-aspartate transport via diffusion (extracellular to periplasm) | L-Aspartate [extracellular space] <-> L-Aspartate [periplasm] | several | - | WP_021169295.1 | -
Butyrate transport via diffusion (extracellular to periplasm) | Butyrate (n-C4:0) [extracellular space] <-> Butyrate (n-C4:0) [periplasm] | several | - | WP_021166934.1 or WP_021169295.1 | -
Calcium (Ca+2) transport via diffusion (extracellular to periplasm) | Calcium [extracellular space] <-> Calcium [periplasm] | several | 3.6.3.8 | WP_021166934.1 or WP_021169295.1 | -
Cadmium (Cd+2) transport via diffusion (extracellular to periplasm) | Cadmium [extracellular space] <-> Cadmium [periplasm] | several | - | WP_021166934.1 or WP_021169295.1 | -
L-Cysteinylglycine transport via diffusion (extracellular to periplasm) | Cys-Gly [extracellular space] <-> Cys-Gly [periplasm] | several | - | WP_021169295.1 | -
Choline transport via diffusion (extracellular to periplasm) | Choline [extracellular space] <-> Choline [periplasm] | several | - | WP_021169295.1 | -
Chitobiose transport via diffusion (extracellular to periplasm) | N,N'-diacetylchitobiose [extracellular space] <-> N,N'-diacetylchitobiose [periplasm] | several | - | WP_021169295.1 | -
Chloride (Cl-1) transport via diffusion (extracellular to periplasm) | Chloride [extracellular space] <-> Chloride [periplasm] | several | - | WP_021166934.1 or WP_021169295.1 | -
Chloramphenicol transport via diffusion (extracellular to periplasm) | Chloramphenicol [extracellular space] <-> Chloramphenicol [periplasm] | several | - | WP_021169295.1 | -
CO2 transport via diffusion (extracellular to periplasm) | CO2 [extracellular space] <-> CO2 [periplasm] | several | - | WP_021166934.1 or WP_021169295.1 | -
Cobalt (Co+2) transport via diffusion (extracellular to periplasm) | Co2+ [extracellular space] <-> Co2+ [periplasm] | several | - | WP_021166934.1 or WP_021169295.1 | -
L-carnitine transport via diffusion (extracellular to periplasm) | L-Carnitine [extracellular space] <-> L-Carnitine [periplasm] | several | - | WP_021169295.1 | -
Copper (Cu+2) transport via diffusion (extracellular to periplasm) | Cu2+ [extracellular space] <-> Cu2+ [periplasm] | several | - | WP_021166934.1 or WP_021169295.1 | -
L-cysteine transport via diffusion (extracellular to periplasm) | L-Cysteine [extracellular space] <-> L-Cysteine [periplasm] | several | - | WP_021169295.1 | -
Cytidine transport via diffusion (extracellular to periplasm) | Cytidine [extracellular space] <-> Cytidine [periplasm] | several | - | WP_021169295.1 | -
D-Alanine transport via diffusion (extracellular to periplasm) | D-Alanine [extracellular space] <-> D-Alanine [periplasm] | several | - | WP_021169295.1 | -
1,5-Diaminopentane transport via diffusion (extracellular to periplasm) | 1,5-Diaminopentane [extracellular space] <-> 1,5-Diaminopentane [periplasm] | several | - | WP_021169295.1 | -
Decanoate transport via diffusion (extracellular to periplasm) | Decanoate (n-C10:0) [extracellular space] <-> Decanoate (n-C10:0) [periplasm] | several | - | WP_021169295.1 | -
2-dehydro-3-deoxy-D-gluconate transport via diffusion (extracellular to periplasm) | 2-Dehydro-3-deoxy-D-gluconate [extracellular space] <-> 2-Dehydro-3-deoxy-D-gluconate [periplasm] | several | - | WP_021169295.1 | -
D-lactate transport via diffusion (extracellular to periplasm) | D-Lactate [extracellular space] <-> D-Lactate [periplasm] | several | - | WP_021169295.1 | -
Dimethyl sulfoxide transport via diffusion (extracellular to periplasm) | Dimethyl sulfoxide [extracellular space] <-> Dimethyl sulfoxide [periplasm] | several | - | WP_021169295.1 | -
Dimethyl sulfide transport via diffusion (extracellular to periplasm) | Dimethyl sulfide [extracellular space] <-> Dimethyl sulfide [periplasm] | several | - | WP_021169295.1 | -
Doxorubicin transport via diffusion (extracellular to periplasm) | Doxorubicin [extracellular space] <-> Doxorubicin [periplasm] | several | - | WP_021169295.1 | -
Ethanolamine transport via diffusion (extracellular) | Ethanolamine [extracellular space] <-> Ethanolamine [periplasm] | several | - | WP_021169295.1 | -
Ethanol transport via diffusion (extracellular to periplasm) | Ethanol [extracellular space] <-> Ethanol [periplasm] | several | - | WP_021166934.1 or WP_021169295.1 | -
Formaldehyde transport via diffusion (extracellular to periplasm) | Formaldehyde [extracellular space] <-> Formaldehyde [periplasm] | several | - | WP_021169295.1 | -
Iron (II) transport via diffusion (extracellular to periplasm) | Fe2+ [extracellular space] <-> Fe2+ [periplasm] | several | - | WP_021166934.1 or WP_021169295.1 | -
Iron (III) transport via diffusion (extracellular to periplasm) | Fe3+ [extracellular space] <-> Fe3+ [periplasm] | several | - | WP_021166934.1 or WP_021169295.1 | -
Formate transport via diffusion (extracellular to periplasm) | Formate [extracellular space] <-> Formate [periplasm] | several | - | WP_021166934.1 or WP_021169295.1 | -
D-fructose transport via diffusion (extracellular to periplasm) | D-Fructose [extracellular space] <-> D-Fructose [periplasm] | several | - | WP_021169295.1 | -
Fumarate transport via diffusion (extracellular to periplasm) | Fumarate [extracellular space] <-> Fumarate [periplasm] | several | - | WP_021169295.1 | -
Fusidic acid transport via diffusion (extracellular to periplasm) | Fusidic acid [extracellular space] <-> Fusidic acid [periplasm] | several | - | WP_021169295.1 | -
Glycero-3-phosphocholine transport via diffusion (extracellular to periplasm) | Sn-Glycero-3-phosphocholine [extracellular space] <-> Sn-Glycero-3-phosphocholine [periplasm] | several | - | WP_021169295.1 | -
Glycero-3-phosphoethanolamine transport via diffusion (extracellular to periplasm) | Sn-Glycero-3-phosphoethanolamine [extracellular space] <-> Sn-Glycero-3-phosphoethanolamine [periplasm] | several | - | WP_021169295.1 | -
Glycerophoglycerol transport via diffusion (extracellular to periplasm) | Glycerophosphoglycerol [extracellular space] <-> Glycerophosphoglycerol [periplasm] | several | - | WP_021169295.1 | -
Glycero-3-phospho-1-inositol transport via diffusion (extracellular to periplasm) | Sn-Glycero-3-phospho-1-inositol [extracellular space] <-> Sn-Glycero-3-phospho-1-inositol [periplasm] | several | - | WP_021169295.1 | -
Glycerophosphserine transport via diffusion (extracellular to periplasm) | Glycerophosphoserine [extracellular space] <-> Glycerophosphoserine [periplasm] | several | - | WP_021169295.1 | -
L-galactonate transport via diffusion (extracellular to periplasm) | L-Galactonate [extracellular space] <-> L-Galactonate [periplasm] | several | - | WP_021169295.1 | -
D-galactonate transport via diffusion (extracellular to periplasm) | D-Galactonate [extracellular space] <-> D-Galactonate [periplasm] | several | - | WP_021169295.1 | -
D-galactarte transport via diffusion (extracellular to periplasm) | D-Galactarate [extracellular space] <-> D-Galactarate [periplasm] | several | - | WP_021169295.1 | -
Galactitol transport via diffusion (extracellular to periplasm) | Galactitol [extracellular space] <-> Galactitol [periplasm] | several | - | WP_021169295.1 | -
D-galacturonate transport via diffusion (extracellular to periplasm) | D-Galacturonate [extracellular space] <-> D-Galacturonate [periplasm] | several | - | WP_021166934.1 or WP_021169295.1 | -
Gamma-butyrobetaine transport via diffusion (extracellular to periplasm) | Gamma-butyrobetaine [extracellular space] <-> Gamma-butyrobetaine [periplasm] | several | - | WP_021169295.1 | -
D-gluconate transport via diffusion (extracellular to periplasm) | D-Gluconate [extracellular space] <-> D-Gluconate [periplasm] | several | - | WP_021169295.1 | -
Glucose transport via diffusion (extracellular to periplasm) | D-Glucose [extracellular space] <-> D-Glucose [periplasm] | several | - | WP_021169295.1 | -
D-glucuronat transport via diffusion (extracellular to periplasm) | D-Glucuronate [extracellular space] <-> D-Glucuronate [periplasm] | several | - | WP_021166934.1 or WP_021169295.1 | -
L-glutamine transport via diffusion (extracellular to periplasm) | L-Glutamine [extracellular space] <-> L-Glutamine [periplasm] | several | - | WP_021169295.1 | -
L-glutamate transport via diffusion (extracellular to periplasm) | L-Glutamate [extracellular space] <-> L-Glutamate [periplasm] | several | - | WP_021169295.1 | -
Glycine betaine transport via diffusion (extracellular to periplasm) | Glycine betaine [extracellular space] <-> Glycine betaine [periplasm] | several | - | WP_021169295.1 | -
Glycerol-2-phosphate transport via diffusion (extracellular to periplasm) | Glycerol 2-phosphate [extracellular space] <-> Glycerol 2-phosphate [periplasm] | several | - | WP_021169295.1 | -
Glycerol-3-phosphate transport via diffusion (extracellular to periplasm) | Glycerol 3-phosphate [extracellular space] <-> Glycerol 3-phosphate [periplasm] | several | - | WP_021169295.1 | -
Glycolate transport via diffusion (extracellular to periplasm) | Glycolate [extracellular space] <-> Glycolate [periplasm] | several | - | WP_021169295.1 | -
Glycerol transport via diffusion (extracellular to periplasm) | Glycerol [extracellular space] <-> Glycerol [periplasm] | several | - | WP_021166934.1 or WP_021169295.1 | -
Glycine transport via diffusion (extracellular to periplasm) | Glycine [extracellular space] <-> Glycine [periplasm] | several | - | WP_021169295.1 | -
Guanosine transport via diffusion (extracellular to periplasm) | Guanosine [extracellular space] <-> Guanosine [periplasm] | several | - | WP_021169295.1 | -
Hydrogen peroxide transport via diffusion (external) | Hydrogen peroxide [extracellular space] <-> Hydrogen peroxide [periplasm] | several | - | WP_021169295.1 | -
H2O transport via diffusion (extracellular to periplasm) | H2O [extracellular space] <-> H2O [periplasm] | several | - | WP_021166934.1 or WP_021169295.1 (can also be spontaneous) | -
H2s transport via diffusion (extracellular to periplasm) | Hydrogen sulfide [extracellular space] <-> Hydrogen sulfide [periplasm] | several | - | WP_021169295.1 | -
Hydrogen transport via diffusion (extracellular to periplasm) | H2 [extracellular space] <-> H2 [periplasm] | several | - | WP_021166934.1 or WP_021169295.1 | -
3-hydroxycinnamic acid transport via diffusion (extracellular to periplasm) | 3-hydroxycinnamic acid [extracellular space] <-> 3-hydroxycinnamic acid [periplasm] | several | - | WP_021169295.1 | -
Mercury (Hg+2) transport via diffusion (extracellular to periplasm) | Hg2+ [extracellular space] <-> Hg2+ [periplasm] | several | - | WP_021169295.1 | -
L-histidine transport via diffusion (extracellular to periplasm) | L-Histidine [extracellular space] <-> L-Histidine [periplasm] | several | - | WP_021169295.1 | -
L-homoserine transport via diffusion (extracellular to periplasm) | L-Homoserine [extracellular space] <-> L-Homoserine [periplasm] | several | - | WP_021169295.1 | -
3-(3-hydroxyphenyl)propionate transport via diffusion (extracellular to periplasm) | 3-(3-hydroxy-phenyl)propionate [extracellular space] <-> 3-(3-hydroxy-phenyl)propionate [periplasm] | several | - | WP_021169295.1 | -
Proton transport via diffusion (extracellular to periplasm) | H+ [extracellular space] <-> H+ [periplasm] | several | - | WP_021166934.1 or WP_021169295.1 | -
Hexanoate transport via diffusion (extracellular to periplasm) | Hexanoate (n-C6:0) [extracellular space] <-> Hexanoate (n-C6:0) [periplasm] | several | - | WP_021169295.1 | -
Hypoxanthine transport via diffusion (extracellular to periplasm) | Hypoxanthine [extracellular space] <-> Hypoxanthine [periplasm] | several | - | WP_021166934.1 or WP_021169295.1 | -
L-isoleucine transport via diffusion (extracellular to periplasm) | L-Isoleucine [extracellular space] <-> L-Isoleucine [periplasm] | several | - | WP_021166934.1 or WP_021169295.1 | -
Indole transport via diffusion (extracellular to periplasm) | Indole [extracellular space] <-> Indole [periplasm] | several | - | WP_021169295.1 | -
Inositol transport via diffusion (extracellular to periplasm) | Myo-Inositol [extracellular space] <-> Myo-Inositol [periplasm] | several | - | WP_021169295.1 | -
Potassium transport via diffusion (extracellular to periplasm) | Potassium [extracellular space] <-> Potassium [periplasm] | several | - | WP_021166934.1 or WP_021169295.1 | -
L-alanyl-L-glutamate transport via diffusion (extracellular to periplasm) | L-alanine-L-glutamate [extracellular space] <-> L-alanine-L-glutamate [periplasm] | several | - | WP_021169295.1 | -
Lactose transport via diffusion (extracellular to periplasm) | Lactose [extracellular space] <-> Lactose [periplasm] | several | - | WP_021169295.1 | -
L-leucine transport via diffusion (extracellular to periplasm) | L-Leucine [extracellular space] <-> L-Leucine [periplasm] | several | - | WP_021166934.1 or WP_021169295.1 | -
Lipoate transport via diffusion (extracellular to periplasm) | Lipoate [extracellular space] <-> Lipoate [periplasm] | several | - | WP_021169295.1 | -
L-lactate transport via diffusion (extracellular to periplasm) | L-Lactate [extracellular space] <-> L-Lactate [periplasm] | several | - | WP_021169295.1 | -
L-lysine transport via diffusion (extracellular to periplasm) | L-Lysine [extracellular space] <-> L-Lysine [periplasm] | several | - | WP_021166934.1 or WP_021169295.1 | -
Malate transport via diffusion (extracellular to periplasm) | L-Malate [extracellular space] <-> L-Malate [periplasm] | several | - | WP_021169295.1 | -
Melibiose transport via diffusion (extracellular to periplasm) | Melibiose [extracellular space] <-> Melibiose [periplasm] | several | - | WP_021169295.1 | -
Methanol transport via diffusion (extracellular to periplasm) | Methanol [extracellular space] <-> Methanol [periplasm] | several | - | WP_021166934.1 or WP_021169295.1 | -
L-methionine transport via diffusion (extracellular to periplasm) | L-Methionine [extracellular space] <-> L-Methionine [periplasm] | several | - | WP_021169295.1 | -
Magnesium (Mg+2) transport via diffusion (extracellular to periplasm) | Magnesium [extracellular space] <-> Magnesium [periplasm] | several | - | WP_021166934.1 or WP_021169295.1 | -
Minocycline transport via diffusion (extracellular to periplasm) | Minocycline [extracellular space] <-> Minocycline [periplasm] | several | - | WP_021169295.1 | -
Manganese (Mn+2) transport via diffusion (extracellular to periplasm) | Mn2+ [extracellular space] <-> Mn2+ [periplasm] | several | - | WP_021166934.1 or WP_021169295.1 | -
Nitrious oxide transport via diffusion (extracellular to periplasm) | Nitrous oxide [extracellular space] <-> Nitrous oxide [periplasm] | several | - | WP_021169295.1 | -
Nicotinic acid transport via diffusion (extracellular to periplasm) | Nicotinate [extracellular space] <-> Nicotinate [periplasm] | several | - | WP_021169295.1 | -
Sodium transport via diffusion (extracellular to periplasm) | Sodium [extracellular space] <-> Sodium [periplasm] | several | - | WP_021166934.1 or WP_021169295.1 | -
Ammonia transport via diffusion (extracellular to periplasm) | Ammonium [extracellular space] <-> Ammonium [periplasm] | several | - | WP_021166934.1 or WP_021169295.1 (can also be spontaneous) | -
Nickel transport via diffusion (extracellular to periplasm) | Nickel [extracellular space] <-> Nickel [periplasm] | several | - | WP_021166934.1 or WP_021169295.1 | -
NMN transport via diffusion (extracellular to periplasm) | NMN [extracellular space] <-> NMN [periplasm] | several | - | WP_021169295.1 | -
Nitrite transport via diffusion (extracellular to periplasm) | Nitrite [extracellular space] <-> Nitrite [periplasm] | several | - | WP_021166934.1 or WP_021169295.1 | -
Nitrate transport via diffusion (extracellular to periplasm) | Nitrate [extracellular space] <-> Nitrate [periplasm] | several | - | WP_021166934.1 or WP_021169295.1 | -
Nitric oxide transport via diffusion (extracellular to periplasm) | Nitric oxide [extracellular space] <-> Nitric oxide [periplasm] | several | - | WP_021169295.1 | -
Oxygen transport via diffusion (extracellular to periplasm) | O2 [extracellular space] <-> O2 [periplasm] | several | - | WP_021169295.1 | -
Octanoate transport via diffusion (extracellular to periplasm) | Octanoate (n-C8:0) [extracellular space] <-> Octanoate (n-C8:0) [periplasm] | several | - | WP_021169295.1 | -
Ornithine transport via diffusion (extracellular to periplasm) | Ornithine [extracellular space] <-> Ornithine [periplasm] | several | - | WP_021169295.1 | -
Phenethylacetaldehyde transport via diffusion (extracellular to periplasm) | Phenylacetaldehyde [extracellular space] <-> Phenylacetaldehyde [periplasm] | several | - | WP_021169295.1 | -
L-phenylalanine transport via diffusion (extracellular to periplasm) | L-Phenylalanine [extracellular space] <-> L-Phenylalanine [periplasm] | several | - | WP_021169295.1 | -
Phosphate transport via diffusion (extracellular to periplasm) | Phosphate [extracellular space] <-> Phosphate [periplasm] | several | - | WP_021166934.1 or WP_021169295.1 | -
Pantothenate transport via diffusion (extracellular to periplasm) | (R)-Pantothenate [extracellular space] <-> (R)-Pantothenate [periplasm] | several | - | WP_021169295.1 | -
Propionate transport via diffusion | Propionate (n-C3:0) [extracellular space] <-> Propionate (n-C3:0) [periplasm] | several | - | WP_021166934.1 or WP_021169295.1 | -
L-Prolinylglycine transport via diffusion (extracellular to periplasm) | L-Prolinylglycine [extracellular space] <-> L-Prolinylglycine [periplasm] | several | - | WP_021169295.1 | -
L-proline transport via diffusion (extracellular to periplasm) | L-Proline [extracellular space] <-> L-Proline [periplasm] | several | - | WP_021169295.1 | -
Putrescine transport via diffusion (extracellular to periplasm) | Putrescine [extracellular space] <-> Putrescine [periplasm] | several | - | WP_021169295.1 | -
Pyridoxamine transport via diffusion (extracellular) | Pyridoxamine [extracellular space] <-> Pyridoxamine [periplasm] | several | - | WP_021169295.1 | -
Pyridoxine transport via diffusion (extracellular) | Pyridoxine [extracellular space] <-> Pyridoxine [periplasm] | several | - | WP_021169295.1 | -
Pyruvate transport via diffusion (extracellular to periplasm) | Pyruvate [extracellular space] <-> Pyruvate [periplasm] | several | - | WP_021166934.1 or WP_021169295.1 | -
Quinate transport via diffusion (extracellular to periplasm) | Quinate [extracellular space] <-> Quinate [periplasm] | several | - | WP_021169295.1 | -
Raffinose transport transport via diffusion extracellular to periplasm | Raffinose [extracellular space] <-> Raffinose [periplasm] | several | - | WP_021169295.1 | -
Ribose transport via diffusion (extracellular to periplasm) | D-Ribose [extracellular space] <-> D-Ribose [periplasm] | several | - | WP_021169295.1 | -
Salicin transport transport via diffusion extracellular to periplasm | Salicin [extracellular space] <-> Salicin [periplasm] | several | - | WP_021169295.1 | -
L-serine transport via diffusion (extracellular to periplasm) | L-Serine [extracellular space] <-> L-Serine [periplasm] | several | - | WP_021169295.1 | -
Sulfite transport via diffusion (extracellular to periplasm) | Sulfite [extracellular space] <-> Sulfite [periplasm] | several | - | WP_021166934.1 or WP_021169295.1 | -
Sulfate transport via diffusion (extracellular to periplasm) | Sulfate [extracellular space] <-> Sulfate [periplasm] | several | - | WP_021166934.1 or WP_021169295.1 | -
Succinate transport via diffusion (extracellular to periplasm) | Succinate [extracellular space] <-> Succinate [periplasm] | several | - | WP_021169295.1 | -
Sucrose transport transport via diffusion (extracellular to periplasm) | Sucrose [extracellular space] <-> Sucrose [periplasm] | several | - | WP_021169295.1 | -
Sucrose transport via permease | Sucrose [periplasm] -> Sucrose [cytosol] | several | - | - | -
D-tartrate transport via diffusion (extracellular to periplasm) | D-tartrate [extracellular space] <-> D-tartrate [periplasm] | several | - | WP_021169295.1 | -
Tetrathionate transport via diffusion extracellular to periplasm | Tetrathionate [extracellular space] <-> Tetrathionate [periplasm] | several | - | WP_021169295.1 | -
Thymidine transport via diffusion (extracellular to periplasm) | Thymidine [extracellular space] <-> Thymidine [periplasm] | several | - | WP_021169295.1 | -
Thiamine transport via diffusion (extracellular to periplasm) | Thiamin [extracellular space] <-> Thiamin [periplasm] | several | - | WP_021169295.1 | -
L-threonine transport via diffusion (extracellular to periplasm) | L-Threonine [extracellular space] <-> L-Threonine [periplasm] | several | - | WP_021169295.1 | -
Trimethylamine N-oxide transport via diffusion (extracellular to periplasm) | Trimethylamine N-oxide [extracellular space] <-> Trimethylamine N-oxide [periplasm] | several | - | WP_021169295.1 | -
Trimethylamine transport via diffusion (extracellular to periplasm) | Trimethylamine [extracellular space] <-> Trimethylamine [periplasm] | several | - | WP_021169295.1 | -
Trehalose transport via diffusion (extracellular to periplasm) | Trehalose [extracellular space] <-> Trehalose [periplasm] | several | - | WP_021169295.1 | -
L-tryptophan transport via diffusion (extracellular to periplasm) | L-Tryptophan [extracellular space] <-> L-Tryptophan [periplasm] | several | - | WP_021169295.1 | -
Thiosulfate transport via diffusion (extracellular to periplasm) | Thiosulfate [extracellular space] <-> Thiosulfate [periplasm] | several | - | WP_021166934.1 or WP_021169295.1 | -
Tetracycline transport via diffusion (extracellular to periplasm) | Tetracycline [extracellular space] <-> Tetracycline [periplasm] | several | - | WP_021169295.1 | -
Tyramine transport via diffusion (extracellular to periplasm) | Tyramine [extracellular space] <-> Tyramine [periplasm] | several | - | WP_021169295.1 | -
L-tyrosine transport via diffusion (extracellular to periplasm) | L-Tyrosine [extracellular space] <-> L-Tyrosine [periplasm] | several | - | WP_021169295.1 | -
Uracil transport via diffusion (extracellular to periplasm) | Uracil [extracellular space] <-> Uracil [periplasm] | several | - | WP_021169295.1 | -
Urea transport via diffusion (extracellular to periplasm) | Urea [extracellular space] <-> Urea [periplasm] | several | - | WP_021169295.1 | -
L-valine transport via diffusion (extracellular to periplasm) | L-Valine [extracellular space] <-> L-Valine [periplasm] | several | - | WP_021166934.1 or WP_021169295.1 | -
Xanthine transport via diffusion (extracellular to periplasm) | Xanthine [extracellular space] <-> Xanthine [periplasm] | several | - | WP_021169295.1 | -
Xanthosine transport via diffusion (extracellular to periplasm) | Xanthosine [extracellular space] <-> Xanthosine [periplasm] | several | - | WP_021169295.1 | -
Zinc (Zn+2) transport via diffusion (extracellular to periplasm) | Zinc [extracellular space] <-> Zinc [periplasm] | several | - | WP_021166934.1 or WP_021169295.1 | -

Genes: WP_021169295.1, WP_021166934.1